Heme O biosynthesis in Allobosea vaviloviae

Class: Porphyrin-containing compound metabolism. Proteins placed by automatic annotation (unreviewed entries).

Sub-pathway: heme O from protoheme
Step 1 of 1: heme o synthase (EC 2.5.1.141). Genes: ctaB (AE618_02025, A0A0N0MD08), ctaB (BHK69_11035, A0A1D7U0N0)
  heme b + (2E,6E)-farnesyl diphosphate + H2O = Fe(II)-heme o + diphosphate [RHEA:28070]
